# Biosynthesis of unsaturated fatty acids - Microvirga thermotolerans
KEGG pathway mico01040
Organism: Microvirga thermotolerans (Prokaryotes > Bacteria > Alphaproteobacteria > Microvirga)
The steps and any description are KEGG's general ones. This genome's genes are matched to them by orthology.
Class: Metabolism > Lipid metabolism

[Reactions]
- Palmitoyl-CoA => Hexadecanoic acid. Palmitoyl-CoA + H2O <=> CoA + Hexadecanoic acid (R01274, EC 3.1.2.2, 3.1.2.20, 3.1.2.-). Catalysed by acyl-CoA thioesterase I: GDR74_02010; acyl-CoA thioesterase II: tesB (GDR74_01515).
